EMBL GEMs Polynucleobacter cosmopolitanus MWH MoIso2: Murein Recycling
Organism: Polynucleobacter cosmopolitanus MWH MoIso2
30 reactions and 20 genes.
The model file names no subsystems; reactions are grouped by the subsystem or pathway that their identifiers have in BiGG, VMH, KEGG or MetaCyc, so a group may be only a fragment of its pathway.

1. Murein D,D-endopeptidase (murein5px4p) (periplasm)
   H2O + Two disacharide linked murein units, pentapeptide crosslinked tetrapeptide (A2pm->D-ala) (middle of chain) → Two linked disacharide pentapeptide and tetrapeptide murein units (uncrosslinked, middle of chain)  (periplasm)
   Genes: WP_089514722.1 or WP_089516609.1

2. Murein D,D-endopeptidase (murein4px4px4p) (periplasm)
   H2O + Three disacharide linked murein units (tetrapeptide crosslinked tetrapeptide (A2pm->D-ala) & tetrapeptide corsslinked tetrapeptide (A2pm->D-ala)) (middle of chain) → Three disacharide linked murein units (tetrapeptide crosslinked tetrapeptide (A2pm->D-ala), one uncrosslinked tetrapaptide) (middle of chain)  (periplasm)
   Genes: WP_089514722.1 or WP_089516609.1

3. Murein lytic transglycosylase (murein4px4p4p) (periplasm)
   Three disacharide linked murein units (tetrapeptide crosslinked tetrapeptide (A2pm->D-ala), one uncrosslinked tetrapaptide) (middle of chain) → N-Acetyl-D-glucosamine(anhydrous)N-Acetylmuramyl-tetrapeptide + Two disacharide linked murein units, tetrapeptide corsslinked tetrapeptide (A2pm->D-ala) (middle of chain)  (periplasm)
   Genes: WP_089514892.1 or WP_089515125.1 or WP_089515592.1 or WP_089515626.1 or WP_089516459.1

4. N-Acetyl-D-glucosamine(anhydrous)N-Acetylmuramyl-tetrapeptide amidase (periplasm)
   N-Acetyl-D-glucosamine(anhydrous)N-Acetylmuramyl-tetrapeptide + H2O → L-alanine-D-glutamate-meso-2,6-diaminoheptanedioate-D-alanine + N-Acetyl-D-glucosamine(anhydrous)N-Acetylmuramic acid  (periplasm)
   Genes: WP_089515306.1

5. Tetrapeptide L,D-carboxypeptidase (periplasm)
   L-alanine-D-glutamate-meso-2,6-diaminoheptanedioate-D-alanine + H2O → L-alanine-D-glutamate-meso-2,6-diaminoheptanedioate + D-Alanine  (periplasm)

6. Tripeptide (LalaDgluMdap) transport via ABC system (periplasm)
   ATP [cytosol] + H2O [cytosol] + L-alanine-D-glutamate-meso-2,6-diaminoheptanedioate [periplasm] → L-alanine-D-glutamate-meso-2,6-diaminoheptanedioate [cytosol] + ADP [cytosol] + H+ [cytosol] + Phosphate [cytosol]

7. UDP-N-acetylmuramate:L-alanyl-gamma-D-glutamyl-meso-diaminopimelate ligase
   L-alanine-D-glutamate-meso-2,6-diaminoheptanedioate + ATP + UDP-N-acetylmuramate → ADP + H+ + Phosphate + UDP-N-acetylmuramoyl-L-alanyl-D-gamma-glutamyl-meso-2,6-diaminopimelate  (cytosol)
   Genes: WP_089515176.1

8. GlcNAc-anhMurNAc transport in via proton symport (periplasm)
   N-Acetyl-D-glucosamine(anhydrous)N-Acetylmuramic acid [periplasm] + H+ [periplasm] → N-Acetyl-D-glucosamine(anhydrous)N-Acetylmuramic acid [cytosol] + H+ [cytosol]
   Genes: WP_089515557.1

9. N-Acetyl-D-glucosamine(anhydrous)N-Acetylmuramyl beta -1,4-N-acetylglucosaminidase
   N-Acetyl-D-glucosamine(anhydrous)N-Acetylmuramic acid + H2O → N-Acetyl-D-glucosamine + 1,6-anhydrous-N-Acetylmuramate  (cytosol)
   Genes: WP_089515475.1

10. N-acetylglucosamine kinase, EC 2.7.1.59
   N-Acetyl-D-glucosamine + ATP → N-Acetyl-D-glucosamine 6-phosphate + ADP + H+  (cytosol)

11. 1,6-anhydrous-N-Acetylmuramate kinase
   1,6-anhydrous-N-Acetylmuramate + ATP + H2O → N-acetylmuramate 6-phosphate + ADP + H+  (cytosol)
   Genes: WP_089514777.1

12. GlcNAc-anhMurNAc tetrapeptide transport in via proton symport (periplasm)
   N-Acetyl-D-glucosamine(anhydrous)N-Acetylmuramyl-tetrapeptide [periplasm] + H+ [periplasm] → N-Acetyl-D-glucosamine(anhydrous)N-Acetylmuramyl-tetrapeptide [cytosol] + H+ [cytosol]
   Genes: WP_089515557.1

13. N-Acetyl-D-glucosamine(anhydrous)N-Acetylmuramyl-tetrapeptide amidase
   N-Acetyl-D-glucosamine(anhydrous)N-Acetylmuramyl-tetrapeptide + H2O → L-alanine-D-glutamate-meso-2,6-diaminoheptanedioate-D-alanine + N-Acetyl-D-glucosamine(anhydrous)N-Acetylmuramic acid  (cytosol)
   Genes: WP_089515580.1

14. Tetrapeptide L,D-carboxypeptidase
   L-alanine-D-glutamate-meso-2,6-diaminoheptanedioate-D-alanine + H2O → L-alanine-D-glutamate-meso-2,6-diaminoheptanedioate + D-Alanine  (cytosol)
   Genes: WP_089516652.1

15. UDP-N-acetylmuramate:L-alanyl-gamma-D-glutamyl-meso-diaminopimelate-D-alanine ligase
   L-alanine-D-glutamate-meso-2,6-diaminoheptanedioate-D-alanine + ATP + UDP-N-acetylmuramate → ADP + H+ + Phosphate + UDP-N-acetylmuramoyl-L-alanyl-D-gamma-glutamyl-meso-2,6-diaminopimelate-D-alanine  (cytosol)
   Genes: WP_089515176.1

16. UDP-N-acetylmuramoyl-L-alanyl-D-gamma-glutamyl-meso-2,6-diaminopimelate-D-alanine L,D-carboxypeptidase
   H2O + UDP-N-acetylmuramoyl-L-alanyl-D-gamma-glutamyl-meso-2,6-diaminopimelate-D-alanine → D-Alanine + UDP-N-acetylmuramoyl-L-alanyl-D-gamma-glutamyl-meso-2,6-diaminopimelate  (cytosol)
   Genes: WP_089516652.1

17. N-Acetyl-D-glucosamine(anhydrous)N-Acetylmuramyl-tetrapeptide L,D-carboxypeptidase
   N-Acetyl-D-glucosamine(anhydrous)N-Acetylmuramyl-tetrapeptide + H2O → D-Alanine + N-Acetyl-D-glucosamine(anhydrous)N-Acetylmuramyl-tripeptide  (cytosol)
   Genes: WP_089516652.1

18. N-Acetyl-D-glucosamine(anhydrous)N-Acetylmuramyl-tripeptide amidase
   N-Acetyl-D-glucosamine(anhydrous)N-Acetylmuramyl-tripeptide + H2O → L-alanine-D-glutamate-meso-2,6-diaminoheptanedioate + N-Acetyl-D-glucosamine(anhydrous)N-Acetylmuramic acid  (cytosol)
   Genes: WP_089515580.1

19. N-Acetyl-D-glucosamine(anhydrous)N-Acetylmuramyl-tripeptide beta -1,4-N-acetylglucosaminidase
   N-Acetyl-D-glucosamine(anhydrous)N-Acetylmuramyl-tripeptide + H2O → N-Acetyl-D-glucosamine + 1,6-anhydrous-N-Acetylmuramyl-tripeptide  (cytosol)
   Genes: WP_089515475.1

20. Anhydrous-N-Acetylmuramyl-tripeptide amidase
   1,6-anhydrous-N-Acetylmuramyl-tripeptide + H2O → L-alanine-D-glutamate-meso-2,6-diaminoheptanedioate + 1,6-anhydrous-N-Acetylmuramate  (cytosol)
   Genes: WP_089515580.1

21. N-Acetyl-D-glucosamine(anhydrous)N-Acetylmuramyl-tetrapeptide beta -1,4-N-acetylglucosaminidase
   N-Acetyl-D-glucosamine(anhydrous)N-Acetylmuramyl-tetrapeptide + H2O → N-Acetyl-D-glucosamine + 1,6-anhydrous-N-Acetylmuramyl-tetrapeptide  (cytosol)
   Genes: WP_089515475.1

22. Anhydrous-N-Acetylmuramyl-tetrapeptide amidase
   1,6-anhydrous-N-Acetylmuramyl-tetrapeptide + H2O → L-alanine-D-glutamate-meso-2,6-diaminoheptanedioate-D-alanine + 1,6-anhydrous-N-Acetylmuramate  (cytosol)
   Genes: WP_089515580.1

23. Anhydrous-N-Acetylmuramyl-tetrapeptide L,D-carboxypeptidase
   1,6-anhydrous-N-Acetylmuramyl-tetrapeptide + H2O → D-Alanine + 1,6-anhydrous-N-Acetylmuramyl-tripeptide  (cytosol)
   Genes: WP_089516652.1

24. Murein D,D-endopeptidase (murein4px4p) (periplasm)
   H2O + Two disacharide linked murein units, tetrapeptide corsslinked tetrapeptide (A2pm->D-ala) (middle of chain) → Two linked disacharide tetrapeptide murein units (uncrosslinked, middle of chain)  (periplasm)
   Genes: WP_089514722.1 or WP_089516609.1

25. Murein lytic transglycosylase (murein4p4p) (periplasm)
   Two linked disacharide tetrapeptide murein units (uncrosslinked, middle of chain) → 2 N-Acetyl-D-glucosamine(anhydrous)N-Acetylmuramyl-tetrapeptide  (periplasm)
   Genes: WP_089514892.1 or WP_089515125.1 or WP_089515592.1 or WP_089515626.1 or WP_089516459.1

26. Murein L,D-endopeptidase (murein5px3p) (periplasm)
   H2O + Two disacharide linked murein units, pentapeptide corsslinked tripeptide (A2pm->A2pm) (middle of chain) → Two linked disacharide pentapeptide and tripeptide murein units (uncrosslinked, middle of chain)  (periplasm)
   Genes: WP_089514735.1 or WP_089514819.1 or WP_089514820.1 or WP_089514939.1 or WP_089515458.1 or WP_089516570.1

27. Murein lytic transglycosylase (murein4p3p) (periplasm)
   Two linked disacharide tetrapeptide and tripeptide murein units (uncrosslinked, middle of chain) → N-Acetyl-D-glucosamine(anhydrous)N-Acetylmuramyl-tripeptide + N-Acetyl-D-glucosamine(anhydrous)N-Acetylmuramyl-tetrapeptide  (periplasm)
   Genes: WP_089514892.1 or WP_089515125.1 or WP_089515592.1 or WP_089515626.1 or WP_089516459.1

28. N-Acetyl-D-glucosamine(anhydrous)N-Acetylmuramyl-tripeptide amidase (periplasm)
   N-Acetyl-D-glucosamine(anhydrous)N-Acetylmuramyl-tripeptide + H2O → L-alanine-D-glutamate-meso-2,6-diaminoheptanedioate + N-Acetyl-D-glucosamine(anhydrous)N-Acetylmuramic acid  (periplasm)
   Genes: WP_089515306.1

29. GlcNAc-anhMurNAc tripeptide transport in via proton symport (periplasm)
   N-Acetyl-D-glucosamine(anhydrous)N-Acetylmuramyl-tripeptide [periplasm] + H+ [periplasm] → N-Acetyl-D-glucosamine(anhydrous)N-Acetylmuramyl-tripeptide [cytosol] + H+ [cytosol]
   Genes: WP_089515557.1

30. Murein lytic transglycosylase (murein3p3p) (periplasm)
   Two linked disacharide tripeptide murein units (uncrosslinked, middle of chain) → 2 N-Acetyl-D-glucosamine(anhydrous)N-Acetylmuramyl-tripeptide  (periplasm)
   Genes: WP_089514892.1 or WP_089515125.1 or WP_089515592.1 or WP_089515626.1 or WP_089516459.1

Genes: WP_089516652.1, WP_089515580.1, WP_089515306.1, WP_089515475.1, WP_089515557.1, WP_089514777.1, WP_089514722.1, WP_089516609.1, WP_089514735.1, WP_089514819.1, WP_089514820.1, WP_089514939.1, WP_089515458.1, WP_089516570.1, WP_089514892.1, WP_089515125.1, WP_089515592.1, WP_089515626.1, WP_089516459.1, WP_089515176.1